Pathway: Nucleotide excision repair - Aliarcobacter thereius
KEGG pathway athr03420
Organism: Aliarcobacter thereius (Prokaryotes > Bacteria > Campylobacterota > Aliarcobacter)
The steps and any description are KEGG's general ones. This genome's genes are matched to them by orthology.
Class: Genetic Information Processing > Replication and repair

[Genes]
- mfd (ATH_1612): transcription-repair coupling factor [K03723; EC 5.6.2.4]
- uvrA (ATH_0763): UvrABC nucleotide excision repair complex, subunit UvrA [K03701]
- uvrB (ATH_0728): UvrABC nucleotide excision repair complex, subunit UvrB [K03702]
- uvrC (ATH_0640): UvrABC nucleotide excision repair complex, subunit UvrC [K03703]
- ATH_0239: UvrD/REP family helicase [K03657; EC 5.6.2.4]
- rep (ATH_1574): ATP-dependent DNA helicase [K03657; EC 5.6.2.4]
- ligA (ATH_1098): DNA ligase, NAD-dependent [K01972; EC 6.5.1.2]
